Phenylalanine, tyrosine and tryptophan biosynthesis - Pseudomonas mediterranea
KEGG pathway pmed00400
Organism: Pseudomonas mediterranea (Prokaryotes > Bacteria > other Gammaproteobacteria > Pseudomonas)
The steps and any description are KEGG's general ones. This genome's genes are matched to them by orthology.
Class: Metabolism > Amino acid metabolism

Shikimate pathway, phosphoenolpyruvate + erythrose-4P => chorismate (module M00022, complete in this genome)
Step 1: Phosphoenolpyruvate + D-Erythrose 4-phosphate => 2-Dehydro-3-deoxy-D-arabino-heptonate 7-phosphate. Phosphoenolpyruvate + D-Erythrose 4-phosphate + H2O <=> 2-Dehydro-3-deoxy-D-arabino-heptonate 7-phosphate + Orthophosphate (R01826, EC 2.5.1.54). Catalysed by 3-deoxy-7-phosphoheptulonate synthase: E3Z27_08585, E3Z27_08665, E3Z27_10735.
Step 2: 2-Dehydro-3-deoxy-D-arabino-heptonate 7-phosphate => 3-Dehydroquinate. 2-Dehydro-3-deoxy-D-arabino-heptonate 7-phosphate <=> 3-Dehydroquinate + Orthophosphate (R03083, EC 4.2.3.4). Catalysed by 3-dehydroquinate synthase: aroB (E3Z27_02060), E3Z27_12410.
Step 3: 3-Dehydroquinate <=> 3-Dehydroshikimate. 3-Dehydroquinate <=> 3-Dehydroshikimate + H2O (R03084, EC 4.2.1.10). Catalysed by 3-dehydroquinate dehydratase II: aroQ (E3Z27_03145), aroQ (E3Z27_24445).
Step 4: 3-Dehydroshikimate <=> Shikimate. Shikimate + NADP+ <=> 3-Dehydroshikimate + NADPH + H+ (R02413, EC 1.1.1.25). Catalysed by shikimate dehydrogenase: aroE (E3Z27_00290), E3Z27_09630.
Step 5: Shikimate => Shikimate 3-phosphate. ATP + Shikimate <=> ADP + Shikimate 3-phosphate (R02412, EC 2.7.1.71). Catalysed by shikimate kinase: aroK (E3Z27_02055).
Step 6: Shikimate 3-phosphate <=> 5-O-(1-Carboxyvinyl)-3-phosphoshikimate. Phosphoenolpyruvate + Shikimate 3-phosphate <=> Orthophosphate + 5-O-(1-Carboxyvinyl)-3-phosphoshikimate (R03460, EC 2.5.1.19). Catalysed by cyclohexadieny/prephenate dehydrogenase / 3-phosphoshikimate 1-carboxyvinyltransferase: E3Z27_08265.
Step 7: 5-O-(1-Carboxyvinyl)-3-phosphoshikimate => Chorismate. 5-O-(1-Carboxyvinyl)-3-phosphoshikimate <=> Chorismate + Orthophosphate (R01714, EC 4.2.3.5). Catalysed by chorismate synthase: aroC (E3Z27_20290).

Tryptophan biosynthesis, chorismate => tryptophan (module M00023, complete in this genome)
Step 1: Chorismate => Anthranilate. Chorismate + Ammonia <=> Anthranilate + Pyruvate + H2O (R00985, EC 4.1.3.27). Catalysed by anthranilate synthase component I: E3Z27_25625; anthranilate synthase component II: E3Z27_25615. Alternatively: Chorismate + L-Glutamine <=> Anthranilate + Pyruvate + L-Glutamate (R00986, EC 4.1.3.27). Catalysed by anthranilate synthase component I: E3Z27_25625; anthranilate synthase component II: E3Z27_25615.
Step 2: Anthranilate <=> N-(5-Phospho-D-ribosyl)anthranilate. N-(5-Phospho-D-ribosyl)anthranilate + Diphosphate <=> Anthranilate + 5-Phospho-alpha-D-ribose 1-diphosphate (R01073, EC 2.4.2.18). Catalysed by anthranilate phosphoribosyltransferase: trpD (E3Z27_25610).
Step 3: N-(5-Phospho-D-ribosyl)anthranilate <=> 1-(2-Carboxyphenylamino)-1-deoxy-D-ribulose 5-phosphate (R03509, EC 5.3.1.24). Catalysed by phosphoribosylanthranilate isomerase: E3Z27_18880.
Step 4: 1-(2-Carboxyphenylamino)-1-deoxy-D-ribulose 5-phosphate <=> Indoleglycerol phosphate. 1-(2-Carboxyphenylamino)-1-deoxy-D-ribulose 5-phosphate <=> Indoleglycerol phosphate + CO2 + H2O (R03508, EC 4.1.1.48). Catalysed by indole-3-glycerol phosphate synthase: trpC (E3Z27_25605).
Step 5: Indoleglycerol phosphate <=> L-Tryptophan. L-Serine + Indoleglycerol phosphate <=> L-Tryptophan + D-Glyceraldehyde 3-phosphate + H2O (R02722, EC 4.2.1.20). Catalysed by tryptophan synthase alpha chain: E3Z27_00615; tryptophan synthase beta chain: trpB (E3Z27_00610).

Phenylalanine biosynthesis, chorismate => phenylpyruvate => phenylalanine (module M00024, complete in this genome)
Step 1: Chorismate <=> Prephenate (R01715, EC 5.4.99.5). Catalysed by chorismate mutase: E3Z27_01730; chorismate mutase / prephenate dehydratase: pheA (E3Z27_08255).
Step 2: Prephenate => Phenylpyruvate. Prephenate <=> Phenylpyruvate + H2O + CO2 (R01373, EC 4.2.1.51, 4.2.1.91). Catalysed by cyclohexadienyl dehydratase: E3Z27_12910; chorismate mutase / prephenate dehydratase: pheA.
Step 3: Phenylpyruvate <=> L-Phenylalanine. L-Phenylalanine + 2-Oxoglutarate <=> Phenylpyruvate + L-Glutamate (R00694, EC 2.6.1.1, 2.6.1.57, 2.6.1.9). Catalysed by aspartate aminotransferase: E3Z27_07725; histidinol-phosphate aminotransferase: E3Z27_04300, E3Z27_08260, E3Z27_11345; aromatic-amino-acid transaminase: E3Z27_18990.

Tyrosine biosynthesis, chorismate => arogenate => tyrosine (module M00040, complete in this genome)
Step 1: Chorismate <=> Prephenate. Reaction R01715 (E3Z27_01730, pheA), as in step 1 of module M00024.
Step 2: Prephenate => L-Arogenate. Oxaloacetate + L-Arogenate <=> L-Aspartate + Prephenate (R01731, EC 2.6.1.57). Catalysed by aromatic-amino-acid transaminase: E3Z27_18990.
Step 3: L-Arogenate => L-Tyrosine. L-Arogenate + NAD+ <=> L-Tyrosine + CO2 + NADH + H+ (R00732, EC 1.3.1.43). Catalysed by cyclohexadieny/prephenate dehydrogenase / 3-phosphoshikimate 1-carboxyvinyltransferase: E3Z27_08265.

Tyrosine biosynthesis, chorismate => HPP => tyrosine (module M00025, partly present)
Step 1: Chorismate <=> Prephenate. Reaction R01715 (E3Z27_01730, pheA), as in step 1 of module M00024.
Step 2: Prephenate <=> 3-(4-Hydroxyphenyl)pyruvate. Prephenate + NAD+ <=> 3-(4-Hydroxyphenyl)pyruvate + CO2 + NADH + H+ (R01728, EC 1.3.1.12). Catalysed by cyclohexadieny/prephenate dehydrogenase / 3-phosphoshikimate 1-carboxyvinyltransferase: E3Z27_08265.
Step 3: 3-(4-Hydroxyphenyl)pyruvate <=> L-Tyrosine. L-Tyrosine + 2-Oxoglutarate <=> 3-(4-Hydroxyphenyl)pyruvate + L-Glutamate (R00734, EC 2.6.1.1, 2.6.1.57, 2.6.1.9). Catalysed by aspartate aminotransferase: E3Z27_07725; histidinol-phosphate aminotransferase: E3Z27_04300, E3Z27_08260, E3Z27_11345; aromatic-amino-acid transaminase: E3Z27_18990.

Further reactions
  L-Arogenate => L-Phenylalanine. L-Arogenate <=> L-Phenylalanine + H2O + CO2 (R00691, EC 4.2.1.51, 4.2.1.91). Catalysed by cyclohexadienyl dehydratase: E3Z27_12910; chorismate mutase / prephenate dehydratase: pheA.
  3-Dehydroshikimate => 3,4-Dihydroxybenzoate. 3-Dehydroshikimate <=> 3,4-Dihydroxybenzoate + H2O (R01627, EC 4.2.1.118). Catalysed by 3-dehydroshikimate dehydratase: E3Z27_24460.
  Shikimate <=> 3-Dehydroshikimate. Shikimate + NAD+ <=> 3-Dehydroshikimate + NADH + H+ (R06847, EC 1.1.1.24). Catalysed by quinate/shikimate dehydrogenase (NAD+): E3Z27_24450.
  Indoleglycerol phosphate <=> Indole. Indoleglycerol phosphate <=> Indole + D-Glyceraldehyde 3-phosphate (R02340, EC 4.2.1.20). Catalysed by tryptophan synthase alpha chain: E3Z27_00615; tryptophan synthase beta chain: trpB.
  Indole => L-Tryptophan. L-Serine + Indole <=> L-Tryptophan + H2O (R00674, EC 4.2.1.20). Catalysed by tryptophan synthase alpha chain: E3Z27_00615; tryptophan synthase beta chain: trpB.
  L-Phenylalanine => L-Tyrosine. Tetrahydrobiopterin + L-Phenylalanine + Oxygen <=> Dihydrobiopterin + L-Tyrosine + H2O (R01795, EC 1.14.16.1). Catalysed by phenylalanine-4-hydroxylase: E3Z27_07735.
  Quinate <=> 3-Dehydroquinate. Quinate + NAD+ <=> 3-Dehydroquinate + NADH + H+ (R01872, EC 1.1.1.24). Catalysed by quinate/shikimate dehydrogenase (NAD+): E3Z27_24450.

Modules complete in this genome
  Shikimate pathway, phosphoenolpyruvate + erythrose-4P => chorismate (M00022)
  Tryptophan biosynthesis, chorismate => tryptophan (M00023)
  Phenylalanine biosynthesis, chorismate => phenylpyruvate => phenylalanine (M00024)
  Tyrosine biosynthesis, chorismate => arogenate => tyrosine (M00040)
